# Protein homeostasis > protein quality control > Hsp90 chaperone system > chaperone (Hsp90)

Organism: Erigeron canadensis
Source: MapMan bin assignment (PLAZA 5.0)

Genes assigned to this bin (7):
ECA234G4361, ECA240G0329, ECA240G1738, ECA233G5047, ECA236G0279, ECA240G2702, ECA238G4768

Identifier: 19.1.6.1
Parent bin: Protein homeostasis > protein quality control > Hsp90 chaperone system
